# Biotin metabolism - Streptomyces cynarae
KEGG pathway scyn00780
Organism: Streptomyces cynarae (Prokaryotes > Bacteria > Actinomycetota > Streptomyces)
Genes are placed on KEGG's reference pathway by orthology. The organism may not use every step.
Class: Metabolism > Metabolism of cofactors and vitamins

Biotin (vitamin H or vitamin B7) is the essential cofactor of biotin-dependent carboxylases, such as pyruvate carboxylase and acetyl-CoA carboxylase. Mammals cannot synthesize biotin, while in bacteria, fungi, and plants it is synthesized from pimelate thioester through different pathways. In E. coli and many organisms, pimelate thioester is derived from malonyl-ACP. The pathway starts with the methylation to malonyl-ACP methyl ester, followed by the fatty acid chain elongation cycle to form pimeloyl-ACP methyl ester, which is then demethylated to form pimeloyl-ACP. Pimeloyl-ACP is converted to biotin through the final four steps in the biotin bicyclic ring assembly, which are conserved among biotin-producing organisms. In B. subtilis, biotin is derived from pimeloyl-ACP formed by oxidative cleavage of long-chain acyl-ACPs. Some bacteria synthesize biotin from pimeloyl-CoA derived from pimelate. Biotin is covalently attached to biotin-dependent carboxylase by biotin protein ligase, also known as holocarboxylase synthase in mammals, to form an active holocarboxylase. After degradation of the biotinylated carboxylase into biocytin, it is further degraded by biotinidase to release free biotin, which is recycled in holocarboxylase synthesis. Biotin is catabolized by beta-oxidation of the valeric acid side chain or oxidation of sulfur in the heterocyclic ring.

## Biotin biosynthesis, pimeloyl-ACP/CoA => biotin (module M00123, complete in this genome)
1) Pimeloyl-[acyl-carrier protein] => 8-Amino-7-oxononanoate. Pimeloyl-[acyl-carrier protein] + L-Alanine <=> 8-Amino-7-oxononanoate + Acyl-carrier protein + CO2 (R10124, EC 2.3.1.47). Catalysed by 8-amino-7-oxononanoate synthase: N8I84_06920.
2) New starting compound: Pimeloyl-CoA => 8-Amino-7-oxononanoate. Pimeloyl-CoA + L-Alanine <=> 8-Amino-7-oxononanoate + CoA + CO2 (R03210, EC 2.3.1.47). Catalysed by 8-amino-7-oxononanoate synthase: N8I84_06920.
3) 8-Amino-7-oxononanoate => 7,8-Diaminononanoate. S-Adenosyl-L-methionine + 8-Amino-7-oxononanoate <=> S-Adenosyl-4-methylthio-2-oxobutanoate + 7,8-Diaminononanoate (R03231, EC 2.6.1.62). Catalysed by adenosylmethionine---8-amino-7-oxononanoate aminotransferase: N8I84_06930.
4) 7,8-Diaminononanoate => Dethiobiotin. ATP + 7,8-Diaminononanoate + CO2 <=> ADP + Orthophosphate + Dethiobiotin (R03182, EC 6.3.3.3). Catalysed by dethiobiotin synthetase: bioD (N8I84_06935).
5) Dethiobiotin => Biotin. Dethiobiotin + Sulfur donor + 2 S-Adenosyl-L-methionine + 2 e- + 2 H+ <=> Biotin + 2 L-Methionine + 2 5'-Deoxyadenosine (R01078, EC 2.8.1.6). Catalysed by biotin synthase: bioB (N8I84_06925).

## Further reactions
Malonyl-[acp] methyl ester => 3-Ketoglutaryl-[acp] methyl ester. Malonyl-[acp] methyl ester + Malonyl-[acyl-carrier protein] <=> 3-Ketoglutaryl-[acp] methyl ester + CO2 + Acyl-carrier protein (R10115, EC 2.3.1.179). Catalysed by 3-oxoacyl-[acyl-carrier-protein] synthase II: fabF (N8I84_13260), N8I84_26760, N8I84_31330.
3-Ketoglutaryl-[acp] methyl ester => 3-Hydroxyglutaryl-[acp] methyl ester. 3-Ketoglutaryl-[acp] methyl ester + NADPH + H+ <=> 3-Hydroxyglutaryl-[acp] methyl ester + NADP+ (R10116, EC 1.1.1.100). Catalysed by 3-oxoacyl-[acyl-carrier protein] reductase: N8I84_03345, N8I84_07055, fabG (N8I84_07350), fabG (N8I84_10085), N8I84_10195, N8I84_21430, N8I84_23270, N8I84_29240, N8I84_39475.
Glutaryl-[acp] methyl ester => 3-Ketopimeloyl-[acp] methyl ester. Glutaryl-[acp] methyl ester + Malonyl-[acyl-carrier protein] <=> 3-Ketopimeloyl-[acp] methyl ester + CO2 + Acyl-carrier protein (R10119, EC 2.3.1.179). Catalysed by 3-oxoacyl-[acyl-carrier-protein] synthase II: fabF, N8I84_26760, N8I84_31330.
3-Ketopimeloyl-[acp] methyl ester => 3-Hydroxypimeloyl-[acp] methyl ester. 3-Ketopimeloyl-[acp] methyl ester + NADPH + H+ <=> 3-Hydroxypimeloyl-[acp] methyl ester + NADP+ (R10120, EC 1.1.1.100). Catalysed by 3-oxoacyl-[acyl-carrier protein] reductase: N8I84_03345, N8I84_07055, fabG, N8I84_10195, N8I84_21430, N8I84_23270, N8I84_29240, N8I84_39475.
8-Amino-7-(carboxyamino)nonanoate => Dethiobiotin. 8-Amino-7-(carboxyamino)nonanoate + ATP <=> Dethiobiotin + ADP + Orthophosphate (R12934, EC 6.3.3.3). Catalysed by dethiobiotin synthetase: bioD.
Biotin => Biotinyl-5'-AMP. ATP + Biotin <=> Diphosphate + Biotinyl-5'-AMP (R01074, EC 6.3.4.15). Catalysed by BirA family transcriptional regulator, biotin operon repressor / biotin---[acetyl-CoA-carboxylase] ligase: N8I84_25010.
Biotinyl-5'-AMP => Holo-[carboxylase]. Biotinyl-5'-AMP + Apo-[carboxylase] <=> AMP + Holo-[carboxylase] (R05145, EC 6.3.4.15). Catalysed by BirA family transcriptional regulator, biotin operon repressor / biotin---[acetyl-CoA-carboxylase] ligase: N8I84_25010.

## Modules complete in this genome
Biotin biosynthesis, pimeloyl-ACP/CoA => biotin (M00123)
